1,4-dihydroxy-2-naphthoate biosynthesis in Tepidiphilus thermophilus

Class: Quinol/quinone metabolism. Proteins placed by automatic annotation (unreviewed entries).

Sub-pathway: 1,4-dihydroxy-2-naphthoate from chorismate
Step 6 of 7: 1,4-dihydroxy-2-naphthoyl-CoA synthase (EC 4.1.3.36). Genes: menB (Ga0061068_104101, A0A0K6IUW8)
  2-succinylbenzoyl-CoA + H(+) = 1,4-dihydroxy-2-naphthoyl-CoA + H2O [RHEA:26562]
